Xylose degradation

Organism: Corchorus capsularis
Source: Plant Reactome R-CCP-1119451

Inferred computationally, by protein orthology, from the curated rice pathway; names of forms and residue numbers follow that pathway's proteins.

Parent pathway: Carbohydrate metabolism

Steps in order:

(1) Xylose isomerase
Reaction: D-xylose -> D-xylulose
Location: cytosol
Catalysed by: CCACVL1_02330, xylose isomerase activity (EC 5.3.1.5)
Where:
  D-xylose = aldehydo-D-xylose
Leads to: step 2

(2) Xylulokinase
Reaction: ATP + D-xylulose -> ADP + D-xylulose 5-phosphate + H+
Location: cytosol
Catalysed by: CCACVL1_01605, D-xylulokinase activity (EC 2.7.1.17)

Participating genes (2): CCACVL1_01605, CCACVL1_02330